Purine salvage in Humisphaera borealis M1803

Genome GCF_015169395.1 (Planctomycetota); 3 of 5 orthologous groups present.

- XapA, Purine nucleoside phosphorylase (COG0005; EC 2.4.2.1): IPV69_RS16875 (WP_206290846.1, 324 aa)
- Apt, Adenine/guanine phosphoribosyltransferases (COG0503; EC 2.4.2.7): IPV69_RS09185 (WP_206294804.1, 176 aa)
- HptA, Hypoxanthine-guanine phosphoribosyltransferase (COG0634; EC 2.4.2.8): IPV69_RS11265 (WP_206295206.1, 187 aa)
Not found in this genome: DeoD (COG0813), Hpt1 (COG2236)
